EMBL GEMs Stenotrophomonas nitritireducens 2001: Cysteine Metabolism
Organism: Stenotrophomonas nitritireducens 2001
11 reactions and 15 genes.
The model file names no subsystems; reactions are grouped by the subsystem or pathway that their identifiers have in BiGG, VMH, KEGG or MetaCyc, so a group may be only a fragment of its pathway.

- Cys-Gly + H2O => L-Cysteine + Glycine in the cytosol. Alanyl aminopeptidase (cys-gly) (EC 3.4.13.18), encoded by WP_062169427.1 or WP_062170312.1 or WP_062171393.1.
- O-Acetyl-L-serine + Reduced thioredoxin + Thiosulfate <=> Acetate + L-Cysteine + H+ + Sulfite + Oxidized thioredoxin in the cytosol. Cysteine synthase  Thiosulfate (EC 2.5.1.47, 2.5.1.49, 4.2.99.8), encoded by WP_062166750.1.
- ATP + GTP + H2O + Sulfate => Adenosine 5'-phosphosulfate + GDP + Phosphate + Diphosphate in the cytosol. Sulfate adenyltransferase (EC 2.7.7.4), encoded by WP_062169050.1.
- Adenosine 5'-phosphosulfate + ATP => ADP + H+ + 3'-Phosphoadenylyl sulfate in the cytosol. Adenylyl-sulfate kinase (EC 2.7.1.25), encoded by WP_062171609.1.
- 3'-Phosphoadenylyl sulfate + Reduced thioredoxin => 2 H+ + Adenosine 3',5'-bisphosphate + Sulfite + Oxidized thioredoxin in the cytosol. Phosphoadenylyl-sulfate reductase (thioredoxin) (EC 1.8.4.8), encoded by WP_057628040.1 or WP_062166746.1 or (WP_057628040.1 and WP_062166746.1) or (WP_062166746.1 and WP_062168298.1).
- H2O + Adenosine 3',5'-bisphosphate => AMP + Phosphate in the cytosol. 3',5'-bisphosphate nucleotidase (EC 3.1.3.7), encoded by WP_082746692.1.
- Glutaredoxin (reduced) + 3'-Phosphoadenylyl sulfate => Glutaredoxin (oxidized) + 2 H+ + Adenosine 3',5'-bisphosphate + Sulfite in the cytosol. Phosphoadenylyl-sulfate reductase (glutaredoxin) (EC 1.8.4.8), encoded by WP_062166369.1 or WP_062166746.1 or WP_062168941.1 or (WP_062166369.1 and WP_062166746.1) or (WP_062166746.1 and WP_062168941.1).
- Acetyl-CoA + L-Serine <=> O-Acetyl-L-serine + CoA in the cytosol. Serine O-acetyltransferase (EC 2.3.1.30), encoded by WP_062169087.1.
- O-Acetyl-L-serine + Hydrogen sulfide => Acetate + L-Cysteine + H+ in the cytosol. Cysteine synthase (EC 2.5.1.65), encoded by WP_062166750.1 or WP_062166988.1.
- O-Acetyl-L-serine + Hydrogen sulfide => Acetate + L-Cysteine in the cytosol. Cysteine synthase (EC 2.5.1.47, 2.5.1.65), encoded by WP_062166750.1.
- O-Acetyl-L-serine + Thiosulfate => Acetate + S-Sulfo-L-cysteine in the cytosol. O-acetyl-L-serine sulfhydrylase (EC 2.5.1.47), encoded by WP_062166750.1 or WP_062167610.1.